Organism: Thiocapsa roseopersicina. Proteins placed by automatic annotation (unreviewed entries).

Other members. Genes: SAMN05421783_109144 (A0A1H2WVM7)

Pathway: osmoregulated periplasmic glucan (OPG) biosynthesis (glycan metabolism) in Thiocapsa roseopersicina.
